Organism: Punica granatum
Source: MapMan bin assignment (PLAZA 5.0)

Genes assigned to this bin (1):
- PGR142G3971

MapMan bin: Coenzyme metabolism > molybdenum cofactor biosynthesis > precursor Z biosynthesis > accessory protein (CNX3)
Identifier: 7.1.1.2
Parent bin: Coenzyme metabolism > molybdenum cofactor biosynthesis > precursor Z biosynthesis
